# Thiamine metabolism - Actinobacillus succinogenes
KEGG pathway asu00730
Organism: Actinobacillus succinogenes (Prokaryotes > Bacteria > other Gammaproteobacteria > Actinobacillus)
Genes are placed on KEGG's reference pathway by orthology. The organism may not use every step.
Class: Metabolism > Metabolism of cofactors and vitamins

Thiamine salvage pathway, HMP/HET => TMP (module M00899, complete in this genome)
1) 5-(2-Hydroxyethyl)-4-methylthiazole => 4-Methyl-5-(2-phosphooxyethyl)thiazole. ATP + 5-(2-Hydroxyethyl)-4-methylthiazole <=> ADP + 4-Methyl-5-(2-phosphooxyethyl)thiazole (R04448, EC 2.7.1.50). Catalysed by hydroxyethylthiazole kinase: Asuc_1506.
2) New starting compound: 4-Amino-5-hydroxymethyl-2-methylpyrimidine => 4-Amino-2-methyl-5-(phosphooxymethyl)pyrimidine. ATP + 4-Amino-5-hydroxymethyl-2-methylpyrimidine <=> ADP + 4-Amino-2-methyl-5-(phosphooxymethyl)pyrimidine (R03471, EC 2.7.1.49). Catalysed by hydroxymethylpyrimidine/phosphomethylpyrimidine kinase: Asuc_1507.
3) 4-Amino-2-methyl-5-(phosphooxymethyl)pyrimidine => 4-Amino-5-hydroxymethyl-2-methylpyrimidine diphosphate. ATP + 4-Amino-2-methyl-5-(phosphooxymethyl)pyrimidine <=> ADP + 4-Amino-5-hydroxymethyl-2-methylpyrimidine diphosphate (R04509, EC 2.7.4.7). Catalysed by hydroxymethylpyrimidine/phosphomethylpyrimidine kinase: Asuc_1507.
4) 4-Amino-5-hydroxymethyl-2-methylpyrimidine diphosphate + 4-Methyl-5-(2-phosphooxyethyl)thiazole => Thiamin monophosphate. 4-Amino-5-hydroxymethyl-2-methylpyrimidine diphosphate + 4-Methyl-5-(2-phosphooxyethyl)thiazole <=> Diphosphate + Thiamin monophosphate (R03223, EC 2.5.1.3). Catalysed by thiamine-phosphate pyrophosphorylase: Asuc_1508.

Thiamine biosynthesis, archaea, AIR (+ NAD+) => TMP/TPP (module M00896, partly present)
1) Glycine + NAD+ => ADP-5-ethyl-4-methylthiazole-2-carboxylate. Reaction R12026. No gene is listed for this step.
2) ADP-5-ethyl-4-methylthiazole-2-carboxylate => 2-(2-Carboxy-4-methylthiazol-5-yl)ethyl phosphate. Reaction R10711. No gene is listed for this step.
3) New starting compound: Aminoimidazole ribotide => 4-Amino-2-methyl-5-(phosphooxymethyl)pyrimidine. Reaction R03472. No gene is listed for this step.
4) 4-Amino-2-methyl-5-(phosphooxymethyl)pyrimidine => 4-Amino-5-hydroxymethyl-2-methylpyrimidine diphosphate. Reaction R04509 (Asuc_1507), as in step 3 of module M00899.
5) 4-Amino-5-hydroxymethyl-2-methylpyrimidine diphosphate + 2-(2-Carboxy-4-methylthiazol-5-yl)ethyl phosphate => Thiamin monophosphate. 4-Amino-5-hydroxymethyl-2-methylpyrimidine diphosphate + 2-(2-Carboxy-4-methylthiazol-5-yl)ethyl phosphate <=> Thiamin monophosphate + Diphosphate + CO2 (R10712, EC 2.5.1.3). Catalysed by thiamine-phosphate pyrophosphorylase: Asuc_1508.
6) Thiamin monophosphate => Thiamin diphosphate. ATP + Thiamin monophosphate <=> ADP + Thiamin diphosphate (R00617, EC 2.7.4.16). Catalysed by thiamine-monophosphate kinase: Asuc_1486.

Further reactions
Adenylyl-[sulfur-carrier protein] => Thiocarboxy-[sulfur-carrier protein]. [Enzyme]-S-sulfanylcysteine + Adenylyl-[sulfur-carrier protein] + Reduced acceptor <=> AMP + Thiocarboxy-[sulfur-carrier protein] + [Enzyme]-cysteine + Acceptor (R07461, EC 2.8.1.4). Catalysed by tRNA uracil 4-sulfurtransferase: Asuc_1748.
Thiamin monophosphate => Thiamine. Thiamin monophosphate + H2O <=> Thiamine + Orthophosphate (R02135, EC 3.1.3.100). Catalysed by ribosome biogenesis GTPase / thiamine phosphate phosphatase: Asuc_0993.
Thiamin diphosphate => Thiamin monophosphate. Thiamin diphosphate + H2O <=> Thiamin monophosphate + Orthophosphate (R00615, EC 3.6.1.-). Catalysed by ribosome biogenesis GTPase / thiamine phosphate phosphatase: Asuc_0993.
Thiamin diphosphate => Thiamin triphosphate. Thiamin diphosphate + ADP <=> Thiamin triphosphate + AMP (R11319, EC 2.7.4.3). Catalysed by adenylate kinase: Asuc_1819.
D-Glyceraldehyde 3-phosphate + Pyruvate => 1-Deoxy-D-xylulose 5-phosphate. Pyruvate + D-Glyceraldehyde 3-phosphate <=> 1-Deoxy-D-xylulose 5-phosphate + CO2 (R05636, EC 2.2.1.7). Catalysed by 1-deoxy-D-xylulose-5-phosphate synthase: Asuc_1372.
[Enzyme]-cysteine + L-Cysteine => [Enzyme]-S-sulfanylcysteine. [Enzyme]-cysteine + L-Cysteine <=> [Enzyme]-S-sulfanylcysteine + L-Alanine (R07460, EC 2.8.1.7). Catalysed by cysteine desulfurase: Asuc_0864.

Compounds on the reference map, across all species
NAD+; Pyridoxal phosphate; Pyruvate; Glycine; Thiamin diphosphate; L-Tyrosine; L-Cysteine; D-Glyceraldehyde 3-phosphate; Thiamine; Thiamin monophosphate; 4-Amino-5-hydroxymethyl-2-methylpyrimidine; Thiamine acetic acid; Thiamin triphosphate; Aminoimidazole ribotide; 5-(2-Hydroxyethyl)-4-methylthiazole; 4-Methyl-5-(2-phosphooxyethyl)thiazole; 4-Amino-2-methyl-5-(phosphooxymethyl)pyrimidine; 4-Amino-5-hydroxymethyl-2-methylpyrimidine diphosphate; Thiamine aldehyde; 1-Deoxy-D-xylulose 5-phosphate; Iminoglycine; Sulfur-carrier protein; [Enzyme]-cysteine; [Enzyme]-S-sulfanylcysteine; Adenylyl-[sulfur-carrier protein]; Thiocarboxy-[sulfur-carrier protein]; N-Formyl-4-amino-5-aminomethyl-2-methylpyrimidine; 2-[(2R,5Z)-2-Carboxy-4-methylthiazol-5(2H)-ylidene]ethyl phosphate; 2-(2-Carboxy-4-methylthiazol-5-yl)ethyl phosphate; 4-Amino-5-aminomethyl-2-methylpyrimidine; ADP-5-ethyl-4-methylthiazole-2-carboxylate

Modules complete in this genome
Thiamine salvage pathway, HMP/HET => TMP (M00899)

Related pathways
Glycolysis / Gluconeogenesis; Purine metabolism; Glycine, serine and threonine metabolism; Cysteine and methionine metabolism; Phenylalanine, tyrosine and tryptophan biosynthesis; Vitamin B6 metabolism
